# Chlorocyclohexane and chlorobenzene degradation - Mycobacterium paragordonae
KEGG pathway mpag00361
Organism: Mycobacterium paragordonae (Prokaryotes > Bacteria > Actinomycetota > Mycobacterium)
The steps and any description are KEGG's general ones. This genome's genes are matched to them by orthology.
Class: Metabolism > Xenobiotics biodegradation and metabolism

## Reactions
- 1,3,4,6-Tetrachloro-1,4-cyclohexadiene => 2,4,5-Trichloro-2,5-cyclohexadiene-1-ol. 1,3,4,6-Tetrachloro-1,4-cyclohexadiene + H2O <=> 2,4,5-Trichloro-2,5-cyclohexadiene-1-ol + Hydrochloric acid (R05369, EC 3.8.1.5). Catalysed by haloalkane dehalogenase: C0J29_15610, C0J29_16595, C0J29_19105.
- 2,4,5-Trichloro-2,5-cyclohexadiene-1-ol => 2,5-Dichloro-2,5-cyclohexadiene-1,4-diol. 2,4,5-Trichloro-2,5-cyclohexadiene-1-ol + H2O <=> 2,5-Dichloro-2,5-cyclohexadiene-1,4-diol + Hydrochloric acid (R05370, EC 3.8.1.5). Catalysed by haloalkane dehalogenase: C0J29_15610, C0J29_16595, C0J29_19105.
- 2,5-Dichloro-carboxymethylenebut-2-en-4-olide => 2,5-Dichloro-4-oxohex-2-enedioate. 2,5-Dichloro-carboxymethylenebut-2-en-4-olide + H2O <=> 2,5-Dichloro-4-oxohex-2-enedioate (R06835, EC 3.1.1.45). Catalysed by carboxymethylenebutenolidase: C0J29_20530, C0J29_24315, C0J29_11170, C0J29_15970, C0J29_17320.
- Chloroacetic acid => Glycolate. Chloroacetic acid + H2O <=> Glycolate + Hydrochloric acid (R05287, EC 3.8.1.2). Catalysed by 2-haloacid dehalogenase: C0J29_26770, C0J29_18765.
- cis-2-Chloro-4-carboxymethylenebut-2-en-1,4-olide => 2-Chloromaleylacetate. cis-2-Chloro-4-carboxymethylenebut-2-en-1,4-olide + H2O <=> 2-Chloromaleylacetate (R05511, EC 3.1.1.45). Catalysed by carboxymethylenebutenolidase: C0J29_20530, C0J29_24315, C0J29_11170, C0J29_15970, C0J29_17320.
- trans-4-Carboxymethylenebut-2-en-4-olide => 2-Maleylacetate. trans-4-Carboxymethylenebut-2-en-4-olide + H2O <=> 2-Maleylacetate (R06838, EC 3.1.1.45). Catalysed by carboxymethylenebutenolidase: C0J29_20530, C0J29_24315, C0J29_11170, C0J29_15970, C0J29_17320.
- cis-4-Carboxymethylenebut-2-en-4-olide => 2-Maleylacetate. cis-4-Carboxymethylenebut-2-en-4-olide + H2O <=> 2-Maleylacetate (R03893, EC 3.1.1.45). Catalysed by carboxymethylenebutenolidase: C0J29_20530, C0J29_24315, C0J29_11170, C0J29_15970, C0J29_17320.
- Protoanemonin => cis-Acetylacrylate. Protoanemonin + H2O <=> cis-Acetylacrylate (R05510, EC 3.1.1.45). Catalysed by carboxymethylenebutenolidase: C0J29_20530, C0J29_24315, C0J29_11170, C0J29_15970, C0J29_17320.
- beta-1,2,3,4,5,6-Hexachlorocyclohexane => beta-2,3,4,5,6-Pentachlorocyclohexanol. beta-1,2,3,4,5,6-Hexachlorocyclohexane + H2O <=> beta-2,3,4,5,6-Pentachlorocyclohexanol + Hydrochloric acid (R07669, EC 3.8.1.5). Catalysed by haloalkane dehalogenase: C0J29_15610, C0J29_16595, C0J29_19105.
- beta-2,3,4,5,6-Pentachlorocyclohexanol => beta-2,3,5,6-Tetrachloro-1,4-cyclohexanediol. beta-2,3,4,5,6-Pentachlorocyclohexanol + H2O <=> beta-2,3,5,6-Tetrachloro-1,4-cyclohexanediol + Hydrochloric acid (R07670, EC 3.8.1.5). Catalysed by haloalkane dehalogenase: C0J29_15610, C0J29_16595, C0J29_19105.
- 2,3,5-Trichlorodienelactone => 2,3,5-Trichloromaleylacetate. 2,3,5-Trichlorodienelactone + H2O <=> 2,3,5-Trichloromaleylacetate (R09136, EC 3.1.1.45). Catalysed by carboxymethylenebutenolidase: C0J29_20530, C0J29_24315, C0J29_11170, C0J29_15970, C0J29_17320.
